Organism: Kutzneria albida DSM 43870, genome GCF_000525635.1 (Actinomycetota); 7 of 8 orthologous groups of one pathway present.

- UbiE, Ubiquinone/menaquinone biosynthesis C-methylase UbiE/MenG (COG2226): KALB_RS01920 (WP_025354036.1, 249 aa), KALB_RS08965 (WP_063750763.1, 258 aa), KALB_RS11775 (WP_025355916.1, 258 aa), KALB_RS11780 (WP_025355917.1, 214 aa), KALB_RS11865 (WP_025355934.1, 247 aa), KALB_RS12040 (WP_025355967.1, 192 aa), KALB_RS12945 (WP_025356141.1, 279 aa), KALB_RS13690 (WP_025356283.1, 252 aa), KALB_RS14255 (WP_025356389.1, 130 aa), KALB_RS15620 (WP_025356648.1, 269 aa), KALB_RS16590 (WP_025356834.1, 269 aa), KALB_RS19215 (WP_081789402.1, 2718 aa), KALB_RS19470 (WP_042220557.1, 266 aa), KALB_RS20125 (WP_201771945.1, 296 aa), KALB_RS21600 (WP_025357798.1, 258 aa), KALB_RS22040 (WP_025357883.1, 200 aa), KALB_RS22050 (WP_025357885.1, 203 aa), KALB_RS22360 (WP_030108707.1, 279 aa), KALB_RS22920 (WP_025358049.1, 278 aa), KALB_RS28630 (WP_236650049.1, 340 aa), KALB_RS29275 (WP_025359240.1, 274 aa), KALB_RS31190 (WP_025359603.1, 287 aa), KALB_RS31365 (WP_201771842.1, 243 aa), KALB_RS35040 (WP_025360340.1, 250 aa), KALB_RS35820 (WP_042221154.1, 251 aa), KALB_RS36190 (WP_025360564.1, 190 aa), KALB_RS36810 (WP_025360684.1, 319 aa), KALB_RS38035 (WP_025360922.1, 241 aa), KALB_RS38510 (WP_025361012.1, 339 aa), KALB_RS39785 (WP_025361259.1, 218 aa), KALB_RS40835 (WP_025361459.1, 228 aa), KALB_RS43880 (WP_025356282.1, 235 aa), KALB_RS44085 (WP_025357844.1, 453 aa)
- CypX, Cytochrome P450 (COG2124; EC 1.14.14.46): KALB_RS00525 (WP_025353771.1, 394 aa), KALB_RS03305 (WP_025354303.1, 1071 aa), KALB_RS03340 (WP_081789171.1, 416 aa), KALB_RS06670 (WP_025354947.1, 412 aa), KALB_RS07090 (WP_025355028.1, 393 aa), KALB_RS07250 (WP_025355058.1, 441 aa), KALB_RS07285 (WP_025355065.1, 400 aa), KALB_RS07975 (WP_025355199.1, 401 aa), KALB_RS07980 (WP_236650328.1, 382 aa), KALB_RS08180 (WP_025355238.1, 401 aa), KALB_RS09390 (WP_025355462.1, 425 aa), KALB_RS10480 (WP_025355673.1, 398 aa), KALB_RS11190 (WP_025355810.1, 403 aa), KALB_RS12280 (WP_030108366.1, 449 aa), KALB_RS15310 (WP_025356589.1, 425 aa), KALB_RS16345 (WP_042220404.1, 468 aa), KALB_RS16820 (WP_025356881.1, 405 aa), KALB_RS16910 (WP_025356899.1, 414 aa), KALB_RS16915 (WP_025356900.1, 405 aa), KALB_RS18490 (WP_025357203.1, 411 aa), KALB_RS18580 (WP_025357221.1, 433 aa), KALB_RS19035 (WP_025357310.1, 404 aa), KALB_RS19370 (WP_236650289.1, 405 aa), KALB_RS19520 (WP_158510771.1, 398 aa), KALB_RS19525 (WP_081789409.1, 426 aa), KALB_RS20370 (WP_025357562.1, 408 aa), KALB_RS21550 (WP_025357788.1, 346 aa), KALB_RS23560 (WP_025358168.1, 421 aa), KALB_RS25225 (WP_052360484.1, 375 aa), KALB_RS26940 (WP_236650030.1, 334 aa), KALB_RS26975 (WP_081789527.1, 423 aa), KALB_RS28460 (WP_052360491.1, 387 aa), KALB_RS28500 (WP_025359093.1, 404 aa), KALB_RS28515 (WP_051912851.1, 339 aa), KALB_RS28625 (WP_025359115.1, 410 aa), KALB_RS29010 (WP_025359192.1, 407 aa), KALB_RS30115 (WP_042220951.1, 415 aa), KALB_RS30765 (WP_025359520.1, 427 aa), KALB_RS30770 (WP_025359521.1, 448 aa), KALB_RS31765 (WP_025359710.1, 390 aa), KALB_RS32125 (WP_025359782.1, 390 aa), KALB_RS32285 (WP_025359808.1, 403 aa), KALB_RS34780 (WP_025360290.1, 403 aa), KALB_RS35600 (WP_025360449.1, 397 aa), KALB_RS36625 (WP_025360648.1, 395 aa), KALB_RS37975 (WP_025360911.1, 399 aa), KALB_RS39655 (WP_025361234.1, 399 aa), KALB_RS43190 (WP_025361908.1, 408 aa), KALB_RS45635 (WP_081789501.1, 389 aa), KALB_RS45830 (WP_051912850.1, 97 aa), KALB_RS49635 (WP_025360441.1, 411 aa)
- BioF, 7-keto-8-aminopelargonate synthetase (COG0156; EC 2.3.1.47): KALB_RS17595 (WP_025357032.1, 394 aa), KALB_RS17785 (WP_025357069.1, 1517 aa), KALB_RS27815 (WP_025358961.1, 389 aa), KALB_RS35555 (WP_042221143.1, 395 aa), KALB_RS41020 (WP_148309850.1, 228 aa)
- BioA, Adenosylmethionine-8-amino-7-oxononanoate aminotransferase (COG0161; EC 2.6.1.62): KALB_RS16480 (WP_025356812.1, 457 aa), KALB_RS34770 (WP_025360288.1, 422 aa)
- BioD, Dethiobiotin synthetase (COG0132; EC 6.3.3.3): KALB_RS34760 (WP_025360286.1, 238 aa)
- BioB, Biotin synthase (COG0502; EC 2.8.1.6): KALB_RS34755 (WP_025360285.1, 341 aa)
- BirA2, Biotin-protein ligase (COG0340; EC 6.3.4.15): KALB_RS39130 (WP_025361133.1, 274 aa)
Not found in this genome: BioW (COG1424)

Pathway or system: Biotin biosynthesis.
